# Polyketide sugar unit biosynthesis - Caldibacillus thermoamylovorans
KEGG pathway bthv00523
Organism: Caldibacillus thermoamylovorans (Prokaryotes > Bacteria > Bacilli > Caldibacillus)
The steps and any description are KEGG's general ones. This genome's genes are matched to them by orthology.
Class: Metabolism > Metabolism of terpenoids and polyketides

dTDP-L-Rha biosynthesis, Glc-1P => dTDP-L-Rha (module M00793, complete in this genome)
1. D-Glucose 1-phosphate => dTDP-glucose. dTTP + D-Glucose 1-phosphate <=> Diphosphate + dTDP-glucose (R02328, EC 2.7.7.24). Catalysed by glucose-1-phosphate thymidylyltransferase: rfbA (CQJ30_17825).
2. dTDP-glucose => dTDP-4-oxo-6-deoxy-D-glucose. dTDP-glucose <=> dTDP-4-oxo-6-deoxy-D-glucose + H2O (R06513, EC 4.2.1.46). Catalysed by dTDP-glucose 4,6-dehydratase: rfbB (CQJ30_17835).
3. dTDP-4-oxo-6-deoxy-D-glucose <=> dTDP-4-dehydro-beta-L-rhamnose (R06514, EC 5.1.3.13). Catalysed by dTDP-4-dehydrorhamnose 3,5-epimerase: rfbC (CQJ30_17830).
4. dTDP-4-dehydro-beta-L-rhamnose => dTDP-L-rhamnose. dTDP-L-rhamnose + NADP+ <=> dTDP-4-dehydro-beta-L-rhamnose + NADPH + H+ (R02777, EC 1.1.1.133). Catalysed by dTDP-4-dehydrorhamnose reductase: rfbD (CQJ30_17840), CQJ30_06740.

Modules complete in this genome
- dTDP-L-Rha biosynthesis, Glc-1P => dTDP-L-Rha (M00793)
